Coenzyme A biosynthesis in Flavobacterium hiemivividum

Class: Cofactor biosynthesis. Proteins placed by automatic annotation (unreviewed entries).

Sub-pathway: CoA from (R)-pantothenate
Step 1 of 5: pantothenate kinase (EC 2.7.1.33). Genes: coaX (E0F98_11835, A0A4R5CRK1)
  (R)-pantothenate + ATP = (R)-4'-phosphopantothenate + ADP + H(+) [RHEA:16373]
Step 3 of 5: phosphopantothenoylcysteine decarboxylase (EC 4.1.1.36); phosphopantothenate--cysteine ligase (CTP) (EC 6.3.2.5). Genes: coaBC (E0F98_04970, A0A4R5CXD3)
  N-[(R)-4-phosphopantothenoyl]-L-cysteine + H(+) = (R)-4'-phosphopantetheine + CO2 [RHEA:16793]
  (R)-4'-phosphopantothenate + L-cysteine + CTP = N-[(R)-4-phosphopantothenoyl]-L-cysteine + CMP + diphosphate + H(+) [RHEA:19397]
Step 4 of 5: pantetheine-phosphate adenylyltransferase (EC 2.7.7.3). Genes: coaD (E0F98_13625, A0A4R5CRK3)
  (R)-4'-phosphopantetheine + ATP + H(+) = 3'-dephospho-CoA + diphosphate [RHEA:19801]
Step 5 of 5: dephospho-CoA kinase (EC 2.7.1.24). Genes: coaE (E0F98_05000, A0A4R5D517)
  3'-dephospho-CoA + ATP = ADP + CoA + H(+) [RHEA:18245]
